Organism: Lonicera japonica
Source: MapMan bin assignment (PLAZA 5.0)

Genes assigned to this bin (3):
- Lj1A928T58
- Lj1C926T5
- Lj8A94T49

MapMan bin: Cell cycle organisation > cytokinesis > preprophase microtubule organization > TON1-TRM-PP2A (TTP) preprophase band formation complex > component TON1
Identifier: 13.4.1.2.1
Parent bin: Cell cycle organisation > cytokinesis > preprophase microtubule organization > TON1-TRM-PP2A (TTP) preprophase band formation complex
